Thiamine biosynthesis in Pelosinus fermentans JBW45

Genome GCF_000271665.2 (Negativicutes); 9 of 11 orthologous groups present.

- ThiC, 4-amino-2-methyl-5-hydroxymethylpyrimidine (HMP) synthase ThiC (COG0422; EC 4.1.99.17): JBW_RS14745 (WP_007957785.1, 432 aa)
- ThiD, Hydroxymethylpyrimidine/phosphomethylpyrimidine kinase (COG0351; EC 2.7.1.49;EC 2.7.4.7): JBW_RS06760 (WP_007956825.1, 269 aa)
- ThiS, Sulfur carrier protein ThiS (COG2104): JBW_RS14765 (WP_007957792.1, 66 aa)
- ThiE, Thiamine monophosphate synthase (COG0352; EC 2.5.1.3): JBW_RS06775 (WP_007956822.1, 209 aa), JBW_RS14750 (WP_007957787.1, 216 aa)
- ThiG, Thiazole synthase ThiGH, ThiG subunit (COG2022; EC 2.8.1.10): JBW_RS14760 (WP_007957790.1, 255 aa)
- ThiH, 2-iminoacetate synthase ThiH (COG1060; EC 4.1.99.19): JBW_RS00155 (WP_007953699.1, 361 aa), JBW_RS13945 (WP_007953833.1, 475 aa), JBW_RS14755 (WP_007957788.1, 367 aa), JBW_RS14805 (WP_007957811.1, 344 aa), JBW_RS14815 (WP_007957815.1, 367 aa)
- ThiL, Thiamine monophosphate kinase (COG0611; EC 2.7.4.16): JBW_RS14875 (WP_007957839.1, 332 aa)
- ThiM, Hydroxyethylthiazole kinase (COG2145; EC 2.7.1.50): JBW_RS06770 (WP_007956823.1, 270 aa)
- ThiN, Thiamine pyrophosphokinase (COG1564; EC 2.7.6.2): JBW_RS00820 (WP_007961090.1, 246 aa)
Not found in this genome: ThiI (COG0301), ThiR (COG1992)
